Isopentenyl diphosphate biosynthesis via mevalonate pathway in Semnornis frantzii

Class: Isoprenoid biosynthesis. Proteins placed by automatic annotation (unreviewed entries).

Other members. Genes: Pmvk (SEMFRA_R05498, A0A7L2ITN0), Mvk (SEMFRA_R03881, A0A7L2ITX5)
